Photosynthesis > photophosphorylation > chlororespiration > NADH dehydrogenase-like (NDH) complex > lumen subcomplex L > component PnsL3/PQL2
Fragaria vesca, MapMan bin assignment (PLAZA 5.0)

Identifier: 1.1.8.1.4.3
Parent bin: Photosynthesis > photophosphorylation > chlororespiration > NADH dehydrogenase-like (NDH) complex > lumen subcomplex L

Genes assigned to this bin (1):
- FvH4_3g21690
